L-lysine biosynthesis via DAP pathway in Lactiplantibacillus plantarum WCFS1

Class: Amino-acid biosynthesis. Proteins placed by automatic annotation (unreviewed entries).

Sub-pathway: (S)-tetrahydrodipicolinate from L-aspartate
Step 1 of 4: aspartate kinase (EC 2.7.2.4). Genes: thrA1 (lp_0979, F9UMH0), thrA2 (lp_2308, F9UQL8)
  L-aspartate + ATP = 4-phospho-L-aspartate + ADP [RHEA:23776]
Step 2 of 4: aspartate-semialdehyde dehydrogenase (EC 1.2.1.11). Genes: asd1 (lp_1346, F9UNB1), asd2 (lp_2570, F9UR85)
  L-aspartate 4-semialdehyde + phosphate + NADP(+) = 4-phospho-L-aspartate + NADPH + H(+) [RHEA:24284]
Step 3 of 4: 4-hydroxy-tetrahydrodipicolinate synthase (EC 4.3.3.7). Genes: dapA (lp_2123, F9UQ68), dapA (lp_2685, F9URH0)
  L-aspartate 4-semialdehyde + pyruvate = (2S,4S)-4-hydroxy-2,3,4,5-tetrahydrodipicolinate + H2O + H(+) [RHEA:34171]

Sub-pathway: L-lysine from DL-2,6-diaminopimelate
Step 1 of 1: diaminopimelate decarboxylase (EC 4.1.1.20). Genes: lysA (lp_1713, F9UP74)
  meso-2,6-diaminopimelate + H(+) = L-lysine + CO2 [RHEA:15101]

Sub-pathway: LL-2,6-diaminopimelate from (S)-tetrahydrodipicolinate (succinylase route)
Step 3 of 3: succinyl-diaminopimelate desuccinylase (EC 3.5.1.18). Genes: dapE1 (lp_1923, F9UPP5)
  N-succinyl-(2S,6S)-2,6-diaminopimelate + H2O = (2S,6S)-2,6-diaminopimelate + succinate [RHEA:22608]
